Glyoxylate and dicarboxylate metabolism in Chitiniphilus shinanonensis DSM 23277
Subsystem of EMBL GEMs Chitiniphilus shinanonensis DSM 23277, a genome-scale metabolic model of Chitiniphilus shinanonensis DSM 23277. It holds 3 reactions and 1 gene.
The model file names no subsystems; reactions are grouped by the subsystem or pathway that their identifiers have in BiGG, VMH, KEGG or MetaCyc, so a group may be only a fragment of its pathway.

reaction | equation | compartment | EC | gene rule | PMID
GLYCTO1: Glycolate oxidase | Glycolate + O2 -> Glyoxylate + Hydrogen peroxide | cytosol | 1.1.3.15 | WP_018746797.1 | -
GLXO1: Glyoxylate oxidase | Glyoxylate + H2O + Nicotinamide adenine dinucleotide -> 2 H+ + Nicotinamide adenine dinucleotide - reduced + Oxalate | cytosol | - | - | -
SPT_syn: Serine-glyoxilate aminotransferase | Glyoxylate + L-Serine <-> Glycine + Hydroxypyruvate | cytosol | 2.6.1.45 | - | -